A KEGG organism pathway
Organism: Blastococcus montanus (Prokaryotes > Bacteria > Actinomycetota > Blastococcus)
Derived from the reference map by orthology, which does not show that the pathway is active here.
Only part of this genome's gene assignments is listed here.

## Reaction sequence 1
(1) Nitrate <=> Nitrite. Nitrite + Acceptor + H2O <=> Nitrate + Reduced acceptor (R00798, EC 1.7.99.-). Catalysed by assimilatory nitrate reductase catalytic subunit: ABDB74_09000.
(2) Nitrite => Ammonia. Ammonia + 3 NAD+ + 2 H2O <=> Nitrite + 3 NADH + 3 H+ (R00787, EC 1.7.1.4). Catalysed by nitrite reductase [NAD(P)H] large subunit: nirB (ABDB74_09005). Alternatively: Ammonia + 3 NADP+ + 2 H2O <=> Nitrite + 3 NADPH + 3 H+ (R00789, EC 1.7.1.4). Catalysed by nitrite reductase [NAD(P)H] large subunit: nirB.

## Further reactions
* L-Glutamate <=> Ammonia. L-Glutamate + NADP+ + H2O <=> 2-Oxoglutarate + Ammonia + NADPH + H+ (R00248, EC 1.4.1.13, 1.4.1.4). Catalysed by glutamate dehydrogenase (NADP+): gdhA (ABDB74_19695); glutamate synthase (NADPH) large chain: gltB (ABDB74_08190); glutamate synthase (NADPH) small chain: ABDB74_08195.
* L-Glutamine => L-Glutamate. 2 L-Glutamate + NADP+ <=> L-Glutamine + 2-Oxoglutarate + NADPH + H+ (R00114, EC 1.4.1.13). Catalysed by glutamate synthase (NADPH) large chain: gltB; glutamate synthase (NADPH) small chain: ABDB74_08195.
* Formamide => Ammonia + Formate. Formamide + H2O <=> Formate + Ammonia (R00524, EC 3.5.1.49). Catalysed by formamidase: fmdA (ABDB74_03500).

Name of this pathway: Nitrogen metabolism - Blastococcus montanus
KEGG pathway bmon00910
Class: Metabolism > Energy metabolism

The biological process of the nitrogen cycle is a complex interplay among different microorganisms catalyzing different reactions, where nitrogen is found in various oxidation states ranging from +5 in nitrate to -3 in ammonia. The core nitrogen cycle involves four reduction pathways and two oxidation pathways. Nitrogen fixation is the process of reducing atmospheric molecular nitrogen to ammonia, a biologically useful reduced form incorporated into amino acids and other vital compounds. The ability of fixing atmospheric nitrogen by the nitrogenase enzyme complex is present in restricted prokaryotes (diazotrophs). The other reduction pathways are assimilatory nitrate reduction and dissimilatory nitrate reduction both for conversion to ammonia, and denitrification. Denitrification is a respiration in which nitrate or nitrite is reduced as a terminal electron acceptor under low oxygen or anoxic conditions, producing gaseous nitrogen compounds (N2, NO and N2O) to the atmosphere. The two oxidation pathways are nitrification and anaerobic ammonium oxidation (anammox). Nitrification is the oxidation of ammonia (NH3) with oxygen into nitrite followed by the oxidation of nitrite into nitrate. The first step is performed by ammonia-oxidizing microorganisms (e.g., Nitrosomonas and Nitrosococcus) and the second step by nitrite-oxidizing microorganisms (e.g., Nitrobacter). Anammox is a biochemical process of oxidizing ammonium (NH4+) into dinitrogen gas (N2) using nitrite as an electron acceptor. It occurs in the anammoxosome, a membrane bound compartment inside the cytoplasm, of anammox bacteria (e.g., Planctomycetes).

## Modules complete in this genome
* Assimilatory nitrate reduction, nitrate => ammonia (M00531)
